# Amino sugar and nucleotide sugar metabolism - Streptomyces griseorubiginosus
KEGG pathway sge00520
Organism: Streptomyces griseorubiginosus (Prokaryotes > Bacteria > Actinomycetota > Streptomyces)
Derived from the reference map by orthology, which does not show that the pathway is active here.
Class: Metabolism > Glycan biosynthesis and metabolism

[UDP-MurNAc biosynthesis, Fru-6P => UDP-MurNAc (module M00995, complete in this genome)]
1) D-Fructose 6-phosphate => D-Glucosamine 6-phosphate. L-Glutamine + D-Fructose 6-phosphate <=> L-Glutamate + D-Glucosamine 6-phosphate (R00768, EC 2.6.1.16). Catalysed by glutamine---fructose-6-phosphate transaminase (isomerizing): glmS_1 (DWG14_02898), glmS_2 (DWG14_03407), glmS_3 (DWG14_05320).
2) D-Glucosamine 6-phosphate <=> alpha-D-Glucosamine 1-phosphate. alpha-D-Glucosamine 1-phosphate <=> D-Glucosamine 6-phosphate (R02060, EC 5.4.2.10). Catalysed by phosphoglucosamine mutase: glmM (DWG14_03411).
3) alpha-D-Glucosamine 1-phosphate => N-Acetyl-alpha-D-glucosamine 1-phosphate. Acetyl-CoA + alpha-D-Glucosamine 1-phosphate <=> CoA + N-Acetyl-alpha-D-glucosamine 1-phosphate (R05332, EC 2.3.1.157). Catalysed by bifunctional UDP-N-acetylglucosamine pyrophosphorylase / glucosamine-1-phosphate N-acetyltransferase: glmU (DWG14_04936).
4) N-Acetyl-alpha-D-glucosamine 1-phosphate => UDP-N-acetyl-alpha-D-glucosamine. UTP + N-Acetyl-alpha-D-glucosamine 1-phosphate <=> Diphosphate + UDP-N-acetyl-alpha-D-glucosamine (R00416, EC 2.7.7.23). Catalysed by bifunctional UDP-N-acetylglucosamine pyrophosphorylase / glucosamine-1-phosphate N-acetyltransferase: glmU.
5) UDP-N-acetyl-alpha-D-glucosamine => UDP-N-acetyl-3-(1-carboxyvinyl)-D-glucosamine. Phosphoenolpyruvate + UDP-N-acetyl-alpha-D-glucosamine <=> UDP-N-acetyl-3-(1-carboxyvinyl)-D-glucosamine + Orthophosphate (R00660, EC 2.5.1.7). Catalysed by UDP-N-acetylglucosamine 1-carboxyvinyltransferase: murA (DWG14_02121), murA2 (DWG14_03631), murAA (DWG14_05158).
6) UDP-N-acetyl-3-(1-carboxyvinyl)-D-glucosamine => UDP-N-acetylmuramate. UDP-N-acetylmuramate + NAD+ <=> UDP-N-acetyl-3-(1-carboxyvinyl)-D-glucosamine + NADH + H+ (R03191, EC 1.3.1.98). Catalysed by UDP-N-acetylmuramate dehydrogenase: murB (DWG14_03485). Alternatively: UDP-N-acetylmuramate + NADP+ <=> UDP-N-acetyl-3-(1-carboxyvinyl)-D-glucosamine + NADPH + H+ (R03192, EC 1.3.1.98). Catalysed by UDP-N-acetylmuramate dehydrogenase: murB.

[UDP-Glc biosynthesis, Glc => UDP-Glc (module M00549, complete in this genome)]
1) alpha-D-Glucose => alpha-D-Glucose 6-phosphate. ATP + alpha-D-Glucose <=> ADP + alpha-D-Glucose 6-phosphate (R01786, EC 2.7.1.2). Catalysed by glucokinase: glkA_1 (DWG14_01794), glkA_2 (DWG14_04659), glkA_3 (DWG14_06204), nanK_2 (DWG14_07559). Alternatively: Polyphosphate + alpha-D-Glucose <=> Polyphosphate + alpha-D-Glucose 6-phosphate (R02189, EC 2.7.1.63). Catalysed by polyphosphate glucokinase: ppgK (DWG14_03059).
2) alpha-D-Glucose 6-phosphate <=> D-Glucose 1-phosphate. D-Glucose 1-phosphate <=> alpha-D-Glucose 6-phosphate (R00959, EC 5.4.2.2). Catalysed by phosphoglucomutase: pgm (DWG14_07707).
3) D-Glucose 1-phosphate <=> UDP-glucose. UTP + D-Glucose 1-phosphate <=> Diphosphate + UDP-glucose (R00289, EC 2.7.7.9). Catalysed by UTP--glucose-1-phosphate uridylyltransferase: gtaB_1 (DWG14_04874), gtaB_2 (DWG14_05682), gtaB_3 (DWG14_07177).

[GDP-Man biosynthesis, Fru-6P => GDP-Man (module M01000, complete in this genome)]
1) D-Fructose 6-phosphate <=> D-Mannose 6-phosphate. D-Mannose 6-phosphate <=> D-Fructose 6-phosphate (R00772, EC 5.3.1.8). Catalysed by mannose-6-phosphate isomerase: manA_1 (DWG14_05064).
2) D-Mannose 6-phosphate <=> D-Mannose 1-phosphate (R01818, EC 5.4.2.8). Catalysed by phosphomannomutase: DWG14_03185, algC (DWG14_05061); mannose-1-phosphate guanylyltransferase / phosphomannomutase: cugP_2 (DWG14_07112).
3) D-Mannose 1-phosphate <=> GDP-mannose. GTP + D-Mannose 1-phosphate <=> Diphosphate + GDP-mannose (R00885, EC 2.7.7.13). Catalysed by mannose-1-phosphate guanylyltransferase: cugP_1 (DWG14_05051); mannose-1-phosphate guanylyltransferase / phosphomannomutase: cugP_2.

[UDP-Gal biosynthesis, Gal => UDP-Gal (module M00554, complete in this genome)]
1) alpha-D-Galactose => alpha-D-Galactose 1-phosphate. ATP + alpha-D-Galactose <=> ADP + alpha-D-Galactose 1-phosphate (R01092, EC 2.7.1.6). Catalysed by galactokinase: galK (DWG14_04920).
2) alpha-D-Galactose 1-phosphate <=> UDP-alpha-D-galactose. UDP-glucose + alpha-D-Galactose 1-phosphate <=> D-Glucose 1-phosphate + UDP-alpha-D-galactose (R00955, EC 2.7.7.12). Catalysed by UDPglucose--hexose-1-phosphate uridylyltransferase: galT (DWG14_04918).

[Further reactions]
UDP-glucose => UDP-glucuronate. UDP-glucose + H2O + 2 NAD+ <=> UDP-glucuronate + 2 NADH + 2 H+ (R00286, EC 1.1.1.22). Catalysed by UDPglucose 6-dehydrogenase: algD_1 (DWG14_00175), rkpK (DWG14_01332), ywqF (DWG14_05035).
UDP-glucose <=> UDP-alpha-D-galactose (R00291, EC 5.1.3.2). Catalysed by UDP-glucose 4-epimerase: galE_3 (DWG14_01414), galE_4 (DWG14_03709), galE_5 (DWG14_04919), galE_6 (DWG14_05112).
D-Glucosamine 6-phosphate => D-Fructose 6-phosphate. D-Glucosamine 6-phosphate + H2O <=> D-Fructose 6-phosphate + Ammonia (R00765, EC 3.5.99.6). Catalysed by glucosamine-6-phosphate deaminase: nagB (DWG14_02899).
Chitin => N-Acetyl-D-glucosamine. Chitin + H2O <=> N-Acetyl-D-glucosamine + Chitin (R01206, EC 3.2.1.14). Catalysed by chitinase: chiC (DWG14_02766), chtA (DWG14_07063).
N-Acetyl-D-glucosamine 6-phosphate => D-Glucosamine 6-phosphate. N-Acetyl-D-glucosamine 6-phosphate + H2O <=> D-Glucosamine 6-phosphate + Acetate (R02059, EC 3.5.1.25). Catalysed by N-acetylglucosamine-6-phosphate deacetylase: nagA (DWG14_04658).
N-Acetyl-D-glucosamine => N-Acetyl-D-glucosamine 6-phosphate. Protein N(pi)-phospho-L-histidine + N-Acetyl-D-glucosamine <=> Protein histidine + N-Acetyl-D-glucosamine 6-phosphate (R05199, EC 2.7.1.193). Catalysed by sugar PTS system EIIA component: crr (DWG14_07107); N-acetylglucosamine PTS system EIICBA or EIICB component: ptsG_1 (DWG14_05211), ptsG_2 (DWG14_05212).
Chitosan => D-Glucosaminide. Chitosan + H2O <=> D-Glucosaminide + Chitosan (R02833, EC 3.2.1.132). Catalysed by chitosanase: csn_1 (DWG14_01829), csn_2 (DWG14_08070).
Chitin => Chitobiose. Chitin + H2O <=> Chitobiose + Chitin (R02334, EC 3.2.1.14). Catalysed by chitinase: chiC, chtA.
Chitobiose => N-Acetyl-D-glucosamine. Chitobiose + H2O <=> 2 N-Acetyl-D-glucosamine (R00022, EC 3.2.1.52). Catalysed by beta-N-acetylhexosaminidase: nagZ_1 (DWG14_02059), nagZ_2 (DWG14_02900), nagZ_3 (DWG14_05359); hexosaminidase: DWG14_03250, exo_I (DWG14_05161).
N-Acetylmuramic acid 6-phosphate <=> N-Acetyl-D-glucosamine 6-phosphate. (R)-Lactate + N-Acetyl-D-glucosamine 6-phosphate <=> N-Acetylmuramic acid 6-phosphate + H2O (R08555, EC 4.2.1.126). Catalysed by N-acetylmuramic acid 6-phosphate etherase: murQ (DWG14_04677).
N-Acetylmuramate => N-Acetylmuramic acid 6-phosphate. N-Acetylmuramate + Protein N(pi)-phospho-L-histidine <=> N-Acetylmuramic acid 6-phosphate + Protein histidine (R08559, EC 2.7.1.192). Catalysed by sugar PTS system EIIA component: crr.
alpha-D-Glucose 6-phosphate <=> beta-D-Fructose 6-phosphate (R02740, EC 5.3.1.9). Catalysed by glucose-6-phosphate isomerase: pgi_1 (DWG14_01547), pgi_2 (DWG14_06440).
alpha-D-Glucose 6-phosphate <=> D-Fructose 6-phosphate (R13199, EC 5.3.1.9). Catalysed by glucose-6-phosphate isomerase: pgi_1, pgi_2.
D-Glucose 1-phosphate <=> ADP-glucose. ATP + D-Glucose 1-phosphate <=> Diphosphate + ADP-glucose (R00948, EC 2.7.7.27). Catalysed by glucose-1-phosphate adenylyltransferase: glgC_1 (DWG14_01204).
D-Glucose 1-phosphate <=> CDP-glucose. CTP + D-Glucose 1-phosphate <=> Diphosphate + CDP-glucose (R00956, EC 2.7.7.33). Catalysed by glucose-1-phosphate cytidylyltransferase: rfbF (DWG14_01271).
D-Glucose 1-phosphate => dTDP-glucose. dTTP + D-Glucose 1-phosphate <=> Diphosphate + dTDP-glucose (R02328, EC 2.7.7.24). Catalysed by glucose-1-phosphate thymidylyltransferase: rmlA (DWG14_05576).
1,4-beta-D-Xylan => D-Xylose. D-Xylose + 1,4-beta-D-Xylan <=> 1,4-beta-D-Xylan + H2O (R01433, EC 3.2.1.37). Catalysed by xylan 1,4-beta-xylosidase: DWG14_01117, DWG14_08148.
Arabinan => L-Arabinose. Arabinan + H2O <=> Arabinan + L-Arabinose (R01762, EC 3.2.1.55). Catalysed by alpha-L-arabinofuranosidase: abfA (DWG14_05849); non-reducing end alpha-L-arabinofuranosidase: DWG14_00387, xlnA_3 (DWG14_06008), abfB_9 (DWG14_07373), abfB_10 (DWG14_07375), DWG14_08187.
GDP-mannose => GDP-D-mannuronate. GDP-mannose + H2O + 2 NAD+ <=> GDP-D-mannuronate + 2 NADH + 2 H+ (R00880, EC 1.1.1.132). Catalysed by GDP-mannose 6-dehydrogenase: algD_2 (DWG14_01282).
D-Fructose => D-Fructose 6-phosphate. ATP + D-Fructose <=> ADP + D-Fructose 6-phosphate (R00760, EC 2.7.1.4). Catalysed by fructokinase: scrK_2 (DWG14_06426), scrK_3 (DWG14_06491).
D-Glucose => alpha-D-Glucose 6-phosphate. Protein N(pi)-phospho-L-histidine + D-Glucose <=> Protein histidine + alpha-D-Glucose 6-phosphate (R02738, EC 2.7.1.199). Catalysed by sugar PTS system EIIA component: crr.

[Modules complete in this genome]
UDP-Glc biosynthesis, Glc => UDP-Glc (M00549)
UDP-Gal biosynthesis, Gal => UDP-Gal (M00554)
UDP-GlcNAc biosynthesis, prokaryotes, Fru-6P => UDP-GlcNAc (M00909)
UDP-MurNAc biosynthesis, Fru-6P => UDP-MurNAc (M00995)
GDP-Man biosynthesis, Fru-6P => GDP-Man (M01000)
